DNA replication in Spiroplasma turonicum

Class: Genetic information processing. Proteins placed by automatic annotation (unreviewed entries).

Member: ribonucleoside-diphosphate reductase (EC 1.17.4.1). Genes: nrdF (STURON_0095, A0A0K1P4W3), nrdE (STURON_0097, A0A0K1P4X2)
  a 2'-deoxyribonucleoside 5'-diphosphate + [thioredoxin]-disulfide + H2O = a ribonucleoside 5'-diphosphate + [thioredoxin]-dithiol [RHEA:23252]
